Biosynthesis of various plant secondary metabolites - Pseudactinotalea sp. HY158
KEGG pathway psei00999
Organism: Pseudactinotalea sp. HY158 (Prokaryotes > Bacteria > Actinomycetota > Pseudactinotalea)
Derived from the reference map by orthology, which does not show that the pathway is active here.
Class: Metabolism > Biosynthesis of other secondary metabolites

Reactions:
L-Methionine => S-Adenosyl-L-methionine. Orthophosphate + Diphosphate + S-Adenosyl-L-methionine <=> ATP + L-Methionine + H2O (R00177, EC 2.5.1.6). Catalysed by S-adenosylmethionine synthetase: GCE65_07510.
cis-beta-D-Glucosyl-2-hydroxycinnamate => cis-2-Hydroxycinnamate. cis-beta-D-Glucosyl-2-hydroxycinnamate + H2O <=> cis-2-Hydroxycinnamate + D-Glucose (R04998, EC 3.2.1.21). Catalysed by beta-glucosidase: GCE65_08370; beta-glucosidase: GCE65_07745.
